Organism: Pisum sativum
Source: MapMan bin assignment (PLAZA 5.0)

Genes assigned to this bin (1):
- Psat1g150280

MapMan bin: Nucleotide metabolism > purines > catabolism > allantoate amidohydrolase (AAH)
Identifier: 6.1.5.8
Parent bin: Nucleotide metabolism > purines > catabolism
